Gluconeogenesis in Vandammella animalimorsus

Class: Carbohydrate biosynthesis. Proteins placed by automatic annotation (unreviewed entries).

Member: phosphoenolpyruvate carboxykinase (GTP) (EC 4.1.1.32). Genes: pckG (CK625_07015, A0A2A2AHU5)
  oxaloacetate + GTP = phosphoenolpyruvate + GDP + CO2 [RHEA:10388]
Member: pyruvate, water dikinase (EC 2.7.9.2). Genes: CK625_03175 (A0A2A2ALI9)
  pyruvate + ATP + H2O = phosphoenolpyruvate + AMP + phosphate + 2 H(+) [RHEA:11364]
Member: glucose-6-phosphate isomerase (EC 5.3.1.9). Genes: pgi (CK625_10570, A0A2A2ANT8)
  alpha-D-glucose 6-phosphate = beta-D-fructose 6-phosphate [RHEA:11816]
Member: triose-phosphate isomerase (EC 5.3.1.1). Genes: tpiA (CK625_02070, A0A2A2AKN0)
  D-glyceraldehyde 3-phosphate = dihydroxyacetone phosphate [RHEA:18585]
